Regulon: Thhalv10012033m.g targets
Species: Eutrema salsugineum
Database: PlantRegMap
Method: promoter scan with the factor's binding motif, no further support

Genes with the motif in their promoter (372):
Thhalv10022367m.g, Thhalv10018941m.g, Thhalv10007171m.g, Thhalv10008009m.g, Thhalv10026651m.g, Thhalv10011489m.g, Thhalv10016547m.g, Thhalv10014245m.g, Thhalv10023646m.g, Thhalv10019265m.g, Thhalv10006145m.g, Thhalv10010747m.g, Thhalv10018171m.g, Thhalv10020128m.g, Thhalv10012277m.g, Thhalv10023190m.g, Thhalv10024414m.g, Thhalv10000256m.g, Thhalv10019556m.g, Thhalv10008781m.g, Thhalv10023344m.g, Thhalv10018708m.g, Thhalv10021402m.g, Thhalv10023891m.g, Thhalv10025945m.g,
Thhalv10022522m.g, Thhalv10019262m.g, Thhalv10016577m.g, Thhalv10018840m.g, Thhalv10024093m.g, Thhalv10001530m.g, Thhalv10024217m.g, Thhalv10007251m.g, Thhalv10024627m.g, Thhalv10005651m.g, Thhalv10013409m.g, Thhalv10002185m.g, Thhalv10006372m.g, Thhalv10022377m.g, Thhalv10025897m.g, Thhalv10023978m.g, Thhalv10024628m.g, Thhalv10018425m.g, Thhalv10012289m.g, Thhalv10001704m.g, Thhalv10028264m.g, Thhalv10004854m.g, Thhalv10028811m.g, Thhalv10014888m.g, Thhalv10014716m.g,
Thhalv10004601m.g, Thhalv10002091m.g, Thhalv10023606m.g, Thhalv10006958m.g, Thhalv10002285m.g, Thhalv10028461m.g, Thhalv10014458m.g, Thhalv10004154m.g, Thhalv10000595m.g, Thhalv10028311m.g, Thhalv10020237m.g, Thhalv10028667m.g, Thhalv10012697m.g, Thhalv10022323m.g, Thhalv10022214m.g, Thhalv10019046m.g, Thhalv10015775m.g, Thhalv10019630m.g, Thhalv10004356m.g, Thhalv10013615m.g, Thhalv10007669m.g, Thhalv10013552m.g, Thhalv10023827m.g, Thhalv10014150m.g, Thhalv10023639m.g,
Thhalv10011984m.g, Thhalv10004208m.g, Thhalv10017474m.g, Thhalv10025117m.g, Thhalv10025439m.g, Thhalv10023748m.g, Thhalv10000654m.g, Thhalv10020484m.g, Thhalv10028812m.g, Thhalv10023386m.g, Thhalv10018061m.g, Thhalv10024350m.g, Thhalv10011917m.g, Thhalv10022085m.g, Thhalv10024172m.g, Thhalv10005068m.g, Thhalv10028570m.g, Thhalv10022954m.g, Thhalv10006605m.g, Thhalv10028297m.g, Thhalv10023552m.g, Thhalv10009081m.g, Thhalv10027723m.g, Thhalv10000986m.g, Thhalv10018516m.g,
Thhalv10000099m.g, Thhalv10008986m.g, Thhalv10029095m.g, Thhalv10015522m.g, Thhalv10000670m.g, Thhalv10010482m.g, Thhalv10014152m.g, Thhalv10012062m.g, Thhalv10004591m.g, Thhalv10027825m.g, Thhalv10016843m.g, Thhalv10005471m.g, Thhalv10014581m.g, Thhalv10021411m.g, Thhalv10022723m.g, Thhalv10016782m.g, Thhalv10002189m.g, Thhalv10010514m.g, Thhalv10003489m.g, Thhalv10021280m.g, Thhalv10005040m.g, Thhalv10007718m.g, Thhalv10000359m.g, Thhalv10015025m.g, Thhalv10027395m.g,
Thhalv10002427m.g, Thhalv10002636m.g, Thhalv10000601m.g, Thhalv10011994m.g, Thhalv10025370m.g, Thhalv10012395m.g, Thhalv10009790m.g, Thhalv10004958m.g, Thhalv10023206m.g, Thhalv10021476m.g, Thhalv10025870m.g, Thhalv10003371m.g, Thhalv10006898m.g, Thhalv10017386m.g, Thhalv10029211m.g, Thhalv10005088m.g, Thhalv10019087m.g, Thhalv10019440m.g, Thhalv10011100m.g, Thhalv10015796m.g, Thhalv10000485m.g, Thhalv10026279m.g, Thhalv10016095m.g, Thhalv10002281m.g, Thhalv10024065m.g,
Thhalv10001939m.g, Thhalv10016053m.g, Thhalv10016146m.g, Thhalv10017113m.g, Thhalv10013554m.g, Thhalv10000158m.g, Thhalv10001904m.g, Thhalv10020926m.g, Thhalv10012133m.g, Thhalv10020862m.g, Thhalv10011795m.g, Thhalv10029102m.g, Thhalv10027912m.g, Thhalv10020101m.g, Thhalv10003173m.g, Thhalv10004842m.g, Thhalv10005053m.g, Thhalv10010765m.g, Thhalv10019661m.g, Thhalv10028369m.g, Thhalv10013325m.g, Thhalv10000425m.g, Thhalv10020449m.g, Thhalv10027440m.g, Thhalv10029015m.g,
Thhalv10005850m.g, Thhalv10017002m.g, Thhalv10027618m.g, Thhalv10023205m.g, Thhalv10027176m.g, Thhalv10009511m.g, Thhalv10004094m.g, Thhalv10026047m.g, Thhalv10015879m.g, Thhalv10014609m.g, Thhalv10015707m.g, Thhalv10004314m.g, Thhalv10014268m.g, Thhalv10022223m.g, Thhalv10014323m.g, Thhalv10020089m.g, Thhalv10003386m.g, Thhalv10000413m.g, Thhalv10004800m.g, Thhalv10017209m.g, Thhalv10013192m.g, Thhalv10018527m.g, Thhalv10018376m.g, Thhalv10009065m.g, Thhalv10007315m.g,
Thhalv10023718m.g, Thhalv10010601m.g, Thhalv10014240m.g, Thhalv10023570m.g, Thhalv10027695m.g, Thhalv10028053m.g, Thhalv10024007m.g, Thhalv10013699m.g, Thhalv10021137m.g, Thhalv10019855m.g, Thhalv10001762m.g, Thhalv10021129m.g, Thhalv10026946m.g, Thhalv10001585m.g, Thhalv10001343m.g, Thhalv10011464m.g, Thhalv10011388m.g, Thhalv10011966m.g, Thhalv10018347m.g, Thhalv10007073m.g, Thhalv10001303m.g, Thhalv10014039m.g, Thhalv10002852m.g, Thhalv10023163m.g, Thhalv10003550m.g,
Thhalv10022015m.g, Thhalv10017226m.g, Thhalv10028374m.g, Thhalv10006048m.g, Thhalv10020770m.g, Thhalv10016427m.g, Thhalv10005270m.g, Thhalv10000871m.g, Thhalv10002377m.g, Thhalv10019522m.g, Thhalv10020598m.g, Thhalv10027052m.g, Thhalv10016041m.g, Thhalv10006029m.g, Thhalv10023395m.g, Thhalv10015901m.g, Thhalv10026644m.g, Thhalv10026767m.g, Thhalv10014119m.g, Thhalv10008809m.g, Thhalv10021094m.g, Thhalv10022268m.g, Thhalv10016471m.g, Thhalv10024396m.g, Thhalv10002845m.g,
Thhalv10025144m.g, Thhalv10014710m.g, Thhalv10014714m.g, Thhalv10002297m.g, Thhalv10019526m.g, Thhalv10013014m.g, Thhalv10027130m.g, Thhalv10009543m.g, Thhalv10011345m.g, Thhalv10013642m.g, Thhalv10014910m.g, Thhalv10012236m.g, Thhalv10006480m.g, Thhalv10000132m.g, Thhalv10009923m.g, Thhalv10004943m.g, Thhalv10015751m.g, Thhalv10024690m.g, Thhalv10028818m.g, Thhalv10015218m.g, Thhalv10016425m.g, Thhalv10017860m.g, Thhalv10001708m.g, Thhalv10011739m.g, Thhalv10022638m.g,
Thhalv10028614m.g, Thhalv10015942m.g, Thhalv10017096m.g, Thhalv10002611m.g, Thhalv10015120m.g, Thhalv10013416m.g, Thhalv10028569m.g, Thhalv10028488m.g, Thhalv10024403m.g, Thhalv10004776m.g, Thhalv10019843m.g, Thhalv10019434m.g, Thhalv10005263m.g, Thhalv10028023m.g, Thhalv10004473m.g, Thhalv10016398m.g, Thhalv10023412m.g, Thhalv10028946m.g, Thhalv10025713m.g, Thhalv10002862m.g, Thhalv10013657m.g, Thhalv10028269m.g, Thhalv10001247m.g, Thhalv10024019m.g, Thhalv10014254m.g,
Thhalv10006375m.g, Thhalv10025018m.g, Thhalv10016736m.g, Thhalv10012834m.g, Thhalv10002419m.g, Thhalv10025928m.g, Thhalv10029202m.g, Thhalv10024591m.g, Thhalv10028338m.g, Thhalv10002248m.g, Thhalv10001211m.g, Thhalv10004194m.g, Thhalv10011943m.g, Thhalv10001770m.g, Thhalv10028599m.g, Thhalv10023669m.g, Thhalv10027864m.g, Thhalv10011997m.g, Thhalv10023536m.g, Thhalv10018302m.g, Thhalv10019566m.g, Thhalv10009145m.g, Thhalv10009691m.g, Thhalv10004496m.g, Thhalv10028143m.g,
Thhalv10007613m.g, Thhalv10014365m.g, Thhalv10023405m.g, Thhalv10020984m.g, Thhalv10022388m.g, Thhalv10018372m.g, Thhalv10006131m.g, Thhalv10023196m.g, Thhalv10009290m.g, Thhalv10023385m.g, Thhalv10004629m.g, Thhalv10021724m.g, Thhalv10016310m.g, Thhalv10018377m.g, Thhalv10008867m.g, Thhalv10017400m.g, Thhalv10002153m.g, Thhalv10020752m.g, Thhalv10005202m.g, Thhalv10003055m.g, Thhalv10028980m.g, Thhalv10011746m.g, Thhalv10028662m.g, Thhalv10019585m.g, Thhalv10012156m.g,
Thhalv10015526m.g, Thhalv10016569m.g, Thhalv10023039m.g, Thhalv10028986m.g, Thhalv10013887m.g, Thhalv10004547m.g, Thhalv10003673m.g, Thhalv10005034m.g, Thhalv10017326m.g, Thhalv10020801m.g, Thhalv10002200m.g, Thhalv10015054m.g, Thhalv10027781m.g, Thhalv10023291m.g, Thhalv10003845m.g, Thhalv10026112m.g, Thhalv10017328m.g, Thhalv10000936m.g, Thhalv10015812m.g, Thhalv10010252m.g, Thhalv10011940m.g, Thhalv10027384m.g
